Organism: Rattus norvegicus (translated from human by orthology)
Evidence: text mining, prediction, high-throughput screens or automatic expansion of pathway diagrams; not curated as such by hand

Text-mined or predicted regulation:
1. A6IFX9 induces transcription of [this gene product] [ExTRI; PMID 1311214]
2. Fos (Protein c-Fos) regulates transcription of [this gene product] [PAZAR, DoRothEA confidence D; PMID 20139302]
3. Tal1 induces transcription of [this gene product] [ExTRI; PMID 1311214]
4. Tbpl1 induces transcription of [this gene product] [ExTRI; PMID 7510966]
5. Transcription factors without a cited paper, each regulates transcription of [this gene product]: A0A8I5ZMQ8, Ets1, Foxa1, Gata3, Tfap2c [PAZAR, DoRothEA confidence D]

Target: Pmel
Identifier: D3ZED8